1-deoxy-D-xylulose 5-phosphate biosynthesis in marine gamma proteobacterium HTCC2143

Class: Metabolic intermediate biosynthesis. Proteins placed by automatic annotation (unreviewed entries).

Sub-pathway: 1-deoxy-D-xylulose 5-phosphate from D-glyceraldehyde 3-phosphate and pyruvate
Step 1 of 1: 1-deoxy-D-xylulose-5-phosphate synthase (EC 2.2.1.7). Genes: dxs (GP2143_12486, A0Y7G7)
  D-glyceraldehyde 3-phosphate + pyruvate + H(+) = 1-deoxy-D-xylulose 5-phosphate + CO2 [RHEA:12605]
